Glycosaminoglycan biosynthesis - heparan sulfate / heparin - Camelus ferus (Wild Bactrian camel)
KEGG pathway cfr00534
Organism: Camelus ferus (Wild Bactrian camel) (Eukaryotes > Animals > Mammals > Artiodactyla)
Derived from the reference map by orthology, which does not show that the pathway is active here.
Class: Metabolism > Glycan biosynthesis and metabolism

[Glycosaminoglycan biosynthesis, linkage tetrasaccharide (module M00057, complete in this genome)]
1. [Protein]-L-serine => (Xyl)1 (Ser)1. UDP-D-xylose + [Protein]-L-serine <=> UDP + G00154 (R05925, EC 2.4.2.26). Catalysed by protein xylosyltransferase: XYLT2 (102509305), XYLT1 (102515495).
2. (Xyl)1 (Ser)1 => (Gal)1 (Xyl)1 (Ser)1. UDP-D-galactose + G00154 <=> UDP + G00155 (R05926, EC 2.4.1.133). Catalysed by xylosylprotein 4-beta-galactosyltransferase: B4GALT7 (102509297).
3. (Gal)1 (Xyl)1 (Ser)1 => (Gal)2 (Xyl)1 (Ser)1. UDP-D-galactose + G00155 <=> UDP + G00156 (R05927, EC 2.4.1.134). Catalysed by galactosylxylosylprotein 3-beta-galactosyltransferase: B3GALT6 (102522264).
4. (Gal)2 (Xyl)1 (Ser)1 => (Gal)2 (GlcA)1 (Xyl)1 (Ser)1. UDP-D-glucuronate + G00156 <=> UDP + G00157 (R05928, EC 2.4.1.135). Catalysed by galactosylgalactosylxylosylprotein 3-beta-glucuronosyltransferase 3: B3GAT3 (102505525).

[Glycosaminoglycan biosynthesis, heparan sulfate backbone (module M00059, complete in this genome)]
1. (Gal)2 (GlcA)1 (Xyl)1 (Ser)1 => (Gal)2 (GlcA)1 (GlcNAc)1 (Xyl)1 (Ser)1. UDP-N-acetyl-D-glucosamine + G00157 <=> UDP + G00162 (R05930, EC 2.4.1.223). Catalysed by alpha-1,4-N-acetylglucosaminyltransferase EXTL2: EXTL2 (102518222); alpha-1,4-N-acetylglucosaminyltransferase EXTL3: EXTL3 (102507432).
2. (Gal)2 (GlcA)1 (GlcNAc)1 (Xyl)1 (Ser)1 => (Gal)2 (GlcA)2 (GlcNAc)1 (Xyl)1 (Ser)1. UDP-D-glucuronate + G00162 <=> UDP + G00163 (R05935, EC 2.4.1.225). Catalysed by glucuronyl/N-acetylglucosaminyl transferase EXT1: EXT1 (102508456); glucuronyl/N-acetylglucosaminyl transferase EXT2: EXT2 (102514905).
3. (Gal)2 (GlcA)2 (GlcNAc)1 (Xyl)1 (Ser)1 => (Gal)2 (GlcA)2 (GlcNAc)2 (Xyl)1 (Ser)1. UDP-N-acetyl-D-glucosamine + G00163 <=> UDP + G00164 (R05936, EC 2.4.1.224). Catalysed by alpha-1,4-N-acetylglucosaminyltransferase EXTL1: EXTL1 (102521830); alpha-1,4-N-acetylglucosaminyltransferase EXTL3: EXTL3.

[Further reactions]
G00164 + UDP-D-glucuronate <=> G00165 + UDP (R10138, EC 2.4.1.225). Catalysed by glucuronyl/N-acetylglucosaminyl transferase EXT1: EXT1; glucuronyl/N-acetylglucosaminyl transferase EXT2: EXT2.
G00165 + UDP-N-acetyl-D-glucosamine <=> G13062 + UDP (R10139, EC 2.4.1.224). Catalysed by glucuronyl/N-acetylglucosaminyl transferase EXT1: EXT1; glucuronyl/N-acetylglucosaminyl transferase EXT2: EXT2.

[Other genes on the map]
HS3ST1 (102515681): LOW QUALITY PROTEIN: heparan sulfate glucosamine 3-O-sulfotransferase 1 [K01024; EC 2.8.2.23]
GLCE (102504983): D-glucuronyl C5-epimerase [K01793; EC 5.1.3.17]
HS2ST1 (102511171): heparan sulfate 2-O-sulfotransferase 1 isoform X2 [K02513; EC 2.8.2.-]
HS6ST1 (102513303): heparan-sulfate 6-O-sulfotransferase 1 [K02514; EC 2.8.2.-]
NDST1 (102511256): LOW QUALITY PROTEIN: bifunctional heparan sulfate N-deacetylase/N-sulfotransferase 1 [K02576; EC 3.5.1.-, 2.8.2.8]
NDST2 (102515285): bifunctional heparan sulfate N-deacetylase/N-sulfotransferase 2 isoform X1 [K02577; EC 3.5.1.-, 2.8.2.8]
NDST3 (102521813): bifunctional heparan sulfate N-deacetylase/N-sulfotransferase 3 [K02578; EC 3.5.1.-, 2.8.2.8]
102522315: LOW QUALITY PROTEIN: bifunctional heparan sulfate N-deacetylase/N-sulfotransferase 4 [K02579; EC 3.5.1.-, 2.8.2.8]
HS3ST2 (102517676): heparan sulfate glucosamine 3-O-sulfotransferase 2 [K07808; EC 2.8.2.29]
HS3ST3A1 (102512802): heparan sulfate glucosamine 3-O-sulfotransferase 3A1 [K07809; EC 2.8.2.30]
HS6ST2 (102518536): heparan-sulfate 6-O-sulfotransferase 2 isoform X1 [K08102; EC 2.8.2.-]
HS6ST3 (102521529): heparan-sulfate 6-O-sulfotransferase 3 [K08103; EC 2.8.2.-]
HS3ST5 (102503844): heparan sulfate glucosamine 3-O-sulfotransferase 5 [K08104; EC 2.8.2.23]

[Modules complete in this genome]
Glycosaminoglycan biosynthesis, linkage tetrasaccharide (M00057)
Glycosaminoglycan biosynthesis, heparan sulfate backbone (M00059)
